7-cyano-7-deazaguanine biosynthesis in Pseudomonas knackmussii B13

Class: Purine metabolism. Proteins placed by automatic annotation (unreviewed entries).

Member: 6-carboxytetrahydropterin synthase (EC 4.1.2.50). Genes: PKB_3417 (A0A024HI99)
  7,8-dihydroneopterin 3'-triphosphate + H2O = 6-carboxy-5,6,7,8-tetrahydropterin + triphosphate + acetaldehyde + 2 H(+) [RHEA:27966]
Member: 7-carboxy-7-deazaguanine synthase (EC 4.3.99.3). Genes: queE (PKB_1395, A0A024HE64)
  6-carboxy-5,6,7,8-tetrahydropterin + H(+) = 7-carboxy-7-carbaguanine + NH4(+) [RHEA:27974]
Member: 7-cyano-7-deazaguanine synthase (EC 6.3.4.20). Genes: queC (PKB_1396, A0A024HDR5)
  7-carboxy-7-carbaguanine + NH4(+) + 2 ATP = 7-cyano-7-carbaguanine + 2 AMP + 2 diphosphate + 2 H(+) [RHEA:27982]
